Organism: Mus musculus (translated from human by orthology)
Evidence: text mining, prediction, high-throughput screens or automatic expansion of pathway diagrams; not curated as such by hand

Text-mined or predicted regulation:
1. Transcription factors without a cited paper, each regulates transcription of [this gene product]: Cebpa, Ctcf, Foxa1, Gata3, Hnf4a, Prdm14, Tfap2c [PAZAR, DoRothEA confidence D]; Elf1 [ENCODE-proximal]

Target: Znf277
Identifier: E9Q6D6
Protein name: Zinc finger protein 277